Organism: Manihot esculenta
Source: MapMan bin assignment (MapMan store resource 540)

Genes assigned to this bin (1):
- LOC110613483 (U11/U12 small nuclear ribonucleoprotein 35 kDa protein)

MapMan bin: RNA processing > pre-RNA splicing > U12-type-intron-specific minor spliceosome > U11 small nuclear ribonucleoprotein particle (snRNP) > protein factor (U11-35K)
Identifier: 16.1.2.1.1
Parent bin: RNA processing > pre-RNA splicing > U12-type-intron-specific minor spliceosome > U11 small nuclear ribonucleoprotein particle (snRNP)
